Gut microbiome atlas model msp_0068: genome-scale metabolic model of [Eubacterium] rectale (metagenomic species pangenome msp_0068)
An automatically built model of a metagenomic species pangenome from the Human Gut Microbiome Atlas. It has no gene rules.

The model has 1738 reactions, 1647 metabolites and 0 genes. Metabolites by compartment: cytosol 1498, boundary 148, extracellularC 1.
The model file names no subsystems; reactions are grouped by the subsystem or pathway that their identifiers have in BiGG, VMH, KEGG or MetaCyc, so a group may be only a fragment of its pathway.

Subsystems (reactions, genes):
- Reactions with no subsystem: 514, 0
- Transport: 159, 0
- Exchange and demand reactions: 138, 0
- Purine metabolism: 70, 0
- Pyrimidine metabolism: 51, 0
- Porphyrin and chlorophyll metabolism: 45, 0
- Fatty acid biosynthesis: 37, 0
- Cysteine and methionine metabolism: 25, 0
- Arginine and proline metabolism: 23, 0
- Glycine, serine and threonine metabolism: 22, 0
- Glycolysis / Gluconeogenesis: 21, 0
- Starch and sucrose metabolism: 21, 0
- Nicotinate and nicotinamide metabolism: 21, 0
- Galactose metabolism: 21, 0
- Amino sugar and nucleotide sugar metabolism: 20, 0
- Pentose and glucuronate interconversions: 18, 0
- Phenylalanine, tyrosine and tryptophan biosynthesis: 18, 0
- Aminoacyl-tRNA biosynthesis: 18, 0
- Alanine, aspartate and glutamate metabolism: 17, 0
- Lysine biosynthesis: 16, 0
- Glycerophospholipid metabolism: 16, 0
- Fructose and mannose metabolism: 16, 0
- One carbon pool by folate: 16, 0
- Terpenoid backbone biosynthesis: 16, 0
- Pentose phosphate pathway: 15, 0
- Pantothenate and CoA biosynthesis: 14, 0
- Glycerolipid metabolism: 14, 0
- Glyoxylate and dicarboxylate metabolism: 13, 0
- Valine, leucine and isoleucine biosynthesis: 13, 0
- Steroid hormone biosynthesis: 13, 0
- Pyruvate metabolism: 12, 0
- Histidine metabolism: 12, 0
- Riboflavin metabolism: 11, 0
- Drug metabolism - other enzymes: 11, 0
- Citrate cycle (TCA cycle): 10, 0
- Thiamine metabolism: 10, 0
- Methane metabolism: 10, 0
- Butanoate metabolism: 10, 0
- Peptidoglycan biosynthesis: 10, 0
- Propanoate metabolism: 9, 0
- Lipopolysaccharide biosynthesis: 9, 0
- Vitamin B6 metabolism: 8, 0
- Phenylalanine metabolism: 8, 0
- Ubiquinone and other terpenoid-quinone biosynthesis: 8, 0
- Folate biosynthesis: 8, 0
- Primary bile acid biosynthesis: 8, 0
- Streptomycin biosynthesis: 7, 0
- Fatty Acid Degradation: 6, 0
- Glutathione metabolism: 6, 0
- Sulfur metabolism: 6, 0
- Sphingolipid metabolism: 6, 0
- Selenocompound metabolism: 6, 0
- Phosphonate and phosphinate metabolism: 5, 0
- Valine, leucine and isoleucine degradation: 5, 0
- Nitrogen metabolism: 4, 0
- D-Alanine metabolism: 4, 0
- beta-Alanine metabolism: 4, 0
- L-idonate degradation: 4, 0
- Glucosinolate biosynthesis: 4, 0
- D-Glutamine and D-glutamate metabolism: 3, 0
- Lysine degradation: 3, 0
- Tryptophan metabolism: 3, 0
- D-Arginine and D-ornithine metabolism: 3, 0
- alpha-Linolenic acid metabolism: 3, 0
- Retinol metabolism: 3, 0
- Taurine and hypotaurine metabolism: 2, 0
- Synthesis and degradation of ketone bodies: 2, 0
- Carbon fixation in photosynthetic organisms: 2, 0
- Biotin metabolism: 2, 0
- Inositol phosphate metabolism: 2, 0
- Aminobenzoate degradation: 2, 0
- C5-Branched dibasic acid metabolism: 2, 0
- Cyanoamino acid metabolism: 2, 0
- enterobacterial common antigen biosynthesis: 2, 0
- Phenylpropanoid biosynthesis: 2, 0
- Biosynthesis of ansamycins: 2, 0
- Naphthalene degradation: 2, 0
- adenosylcobalamin biosynthesis II (aerobic): 2, 0
- Chloroalkane and chloroalkene degradation: 2, 0
- (aminomethyl)phosphonate degradation: 1, 0
- pyruvate fermentation to acetate and lactate I: 1, 0
- superoxide radicals degradation: 1, 0
- glucose and glucose-1-phosphate degradation: 1, 0
- S-methyl-5-thio-alpha-D-ribose 1-phosphate degradation II: 1, 0
- choline-O-sulfate degradation: 1, 0
- Fatty acid elongation: 1, 0
- Biosynthesis of siderophore group nonribosomal peptides: 1, 0
- succinoglycan biosynthesis: 1, 0
- D-arabinose degradation II: 1, 0
- sedoheptulose bisphosphate bypass: 1, 0
- Benzoate degradation: 1, 0
- L-lysine biosynthesis I: 1, 0
- methylglyoxal degradation VI: 1, 0
- superpathway of seleno-compound metabolism: 1, 0
- Caprolactam degradation: 1, 0
- lactose degradation II: 1, 0
- Tyrosine metabolism: 1, 0
- Chlorocyclohexane and chlorobenzene degradation: 1, 0
- Dioxin degradation: 1, 0
- poly(ribitol phosphate) wall teichoic acid biosynthesis I (B. subtilis): 1, 0
- acetyl-CoA fermentation to butanoate II: 1, 0
- Isoflavonoid biosynthesis: 1, 0
- Biosynthesis of vancomycin group antibiotics: 1, 0
- Metabolism of xenobiotics by cytochrome P450: 1, 0
- kojibiose degradation: 1, 0
- long-chain fatty acid activation: 1, 0
- hydrogen oxidation II (aerobic, NAD): 1, 0
- N-Glycan biosynthesis: 1, 0
- S-adenosyl-L-methionine cycle I: 1, 0
- Ether lipid metabolism: 1, 0
- Glycosphingolipid biosynthesis - ganglio series: 1, 0
- arsenate detoxification I (glutaredoxin): 1, 0
- Penicillin and cephalosporin biosynthesis: 1, 0
- hydrogen oxidation III (anaerobic, NADP): 1, 0
- UREA CYCLE: 1, 0
- vancomycin resistance I: 1, 0
- polymyxin resistance: 1, 0
- Ascorbate and aldarate metabolism: 1, 0
- Biosynthesis of unsaturated fatty acids: 1, 0
- superpathway of cytosolic glycolysis (plants), pyruvate dehydrogenase and TCA cycle: 1, 0
- superpathway of fatty acid biosynthesis II (plant): 1, 0
- superpathway of branched chain amino acid biosynthesis: 1, 0
- spermine and spermidine degradation I: 1, 0
- superpathway of phospholipid biosynthesis I (bacteria): 1, 0
- sulfide oxidation III (persulfide dioxygenase): 1, 0
- ketogluconate metabolism: 1, 0
- Limonene and pinene degradation: 1, 0
- ATP biosynthesis: 1, 0
- L-leucine degradation I: 1, 0

Biomass reaction Biomass_Bacteria: 54.613 H2O + 59.98 ATP + 0.001787 NAD + 4.5e-05 NADH + 0.000335 NADPH + 0.000112 NADP + 0.000168 CoA + 0.01128 NH3 + 0.000223 FAD + 0.000223 Pyridoxal phosphate + 0.000223 S-Adenosyl-L-methionine + 0.000279 Acetyl-CoA + 0.2557 L-Glutamate + 0.000223 Heme + 0.003008 Mn2+ + 0.5953 Glycine + 0.003008 Zn2+ + 0.4991 L-Alanine + 0.2091 GTP + 0.3334 L-Lysine + 0.2342 L-Aspartate + 0.000223 GSH + 0.00376 Sulfate + 0.2874 L-Arginine + 0.1298 CTP + 0.2557 L-Glutamine + 0.2097 L-Serine + 0.000223 TPP + 0.003008 Cu2+ + 0.1493 L-Methionine + 0.1401 UTP + 0.004512 Ca2+ + 0.05523 L-Tryptophan + 0.18 L-Phenylalanine + 0.134 L-Tyrosine + 3.1e-05 Malonyl-CoA + 9.8e-05 Succinyl-CoA + 0.08899 L-Cysteine + 0.000223 Tetrahydrofolate + 0.004512 Cl- + 0.4378 L-Leucine + 0.02481 dATP + 0.03327 Putrescine + 0.0921 L-Histidine + 0.000223 5-10-Methylenetetrahydrofolate + 0.2148 L-Proline + 0.2342 L-Asparagine + 0.003008 Co2+ + 0.4119 L-Valine + 0.2465 L-Threonine + 0.000223 10-Formyltetrahydrofolate + 0.000223 Chorismate + 0.000223 Riboflavin + 0.02561 dGTP + 0.007519 Mg + 0.006744 Spermidine + 0.2823 L-Isoleucine + 0.000223 5-Methyltetrahydrofolate + 0.02561 dCTP + 0.02481 TTP + 0.000223 Siroheme + 5.5e-05 Bactoprenyl diphosphate + 0.006767 Fe2+ + 0.006767 fe3 + 0.001345 two linked disacharide tripeptide murein units (uncrosslinked, middle of chain) + 0.000605 two disacharide linked murein units, tripeptide crosslinked tetrapeptide (A2pm->D-ala) (middle of chain) + 0.005381 two linked disacharide tetrapeptide murein units (uncrosslinked, middle of chain) + 0.005448 two disacharide linked murein units, tetrapeptide corsslinked tetrapeptide (A2pm->D-ala) (middle of chain) + 0.000673 three disacharide linked murein units (tetrapeptide crosslinked tetrapeptide (A2pm->D-ala) & tetrapeptide corsslinked tetrapeptide (A2pm->D-ala)) (middle of chain) => 59.81 ADP + 58.8062 Phosphate + 0.7498 PPi + 59.81 H+ + Biomass